Wnt signaling pathway - Vespa velutina (Asian hornet)
KEGG pathway vve04310
Organism: Vespa velutina (Asian hornet) (Eukaryotes > Animals > Insects > Hymenoptera)
Derived from the reference map by orthology, which does not show that the pathway is active here.
Class: Environmental Information Processing > Signal transduction

Wnt proteins are secreted morphogens that are required for basic developmental processes, such as cell-fate specification, progenitor-cell proliferation and the control of asymmetric cell division, in many different species and organs. There are at least three different Wnt pathways: the canonical pathway, the planar cell polarity (PCP) pathway and the Wnt/Ca2+ pathway. In the canonical Wnt pathway, the major effect of Wnt ligand binding to its receptor is the stabilization of cytoplasmic beta-catenin through inhibition of the bea-catenin degradation complex. Beta-catenin is then free to enter the nucleus and activate Wnt-regulated genes through its interaction with TCF (T-cell factor) family transcription factors and concomitant recruitment of coactivators. Planar cell polarity (PCP) signaling leads to the activation of the small GTPases RHOA (RAS homologue gene-family member A) and RAC1, which activate the stress kinase JNK (Jun N-terminal kinase) and ROCK (RHO-associated coiled-coil-containing protein kinase 1) and leads to remodelling of the cytoskeleton and changes in cell adhesion and motility. WNT-Ca2+ signalling is mediated through G proteins and phospholipases and leads to transient increases in cytoplasmic free calcium that subsequently activate the kinase PKC (protein kinase C) and CAMKII (calcium calmodulin mediated kinase II) and the phosphatase calcineurin.

Interactions and regulation (reference wiring, genes placed by orthology)
* 124949030 [PORCN] activates Wnt10 group (Wnt10, wg, 124949352 [WNT4], 124948866 [WNT5], 124949464 [WNT6], 124956163 [WNT7], 124951023 [WNT11]).
* Wnt10 group activates fz2 group (fz2, fz, 124956761 [FZD4], 124946962 [FZD9_10]) and arr.
* arr binds fz2 group.
* fz2 group acts indirectly on dsh.
* dsh inhibits 124956172 [GSK3B].
* dsh binds CkIIalpha/CkIIbeta.
* 124956172 [GSK3B] inhibits 124956407 [CTNNB1] by phosphorylation.
* 124956407 [CTNNB1] activates 124956742 [TCF7L2].
* 124956742 [TCF7L2] induces expression of Myc, Jra/124953638 [JUN] and CycD.
* Notum inhibits Wnt10 group.
* Pka-C1/124946628 [PKA] binds Psn.
* Pka-C1/124946628 [PKA] inhibits 124956172 [GSK3B].
* Pka-C1/124946628 [PKA] phosphorylates 124956407 [CTNNB1].
* Psn activates 124956407 [CTNNB1].
* 124949988 [CSNK1A] binds Axn and 124956407 [CTNNB1].
* Axn binds 124950033 [CSNK1E], dsh, 124956172 [GSK3B], 124954580 [APC] and 124956407 [CTNNB1].
* 124954580 [APC] binds 124956407 [CTNNB1] and dsh.
* 124953970 [MAP3K7] phosphorylates nmo.
* nmo inhibits 124956742 [TCF7L2] by phosphorylation.
* Sirt1 inhibits 124956407 [CTNNB1].
* pont binds 124956742 [TCF7L2] and 124956407 [CTNNB1].
* Med activates 124956742 [TCF7L2].
* 124957287 [EP300] binds 124956742 [TCF7L2].
* shf inhibits Wnt10 group.
* 124954100 [BAMBI] activates arr and fz2 group by binding.
* 124954100 [BAMBI] activates dsh.
* 124954055 [APCDD1] inhibits Wnt10 group and arr.
* nkd activates dsh.
* nkd inhibits dsh.
* dsh acts indirectly on Rac1 group (Rac1, 124952427 [RAC1], 124952625 [RAC1], 124957608 [RAC1]).
* dsh binds Vang and 124949531 [PRICKLE].
* 124949531 [PRICKLE] binds Vang.
* Rac1 group activates bsk.
* 124954580 [APC] binds SkpA.
* SkpA binds 124948132 [TBL1].
* 124948132 [TBL1] binds 124954580 [APC].
* 124948132 [TBL1] ubiquitinates 124956407 [CTNNB1].
* 124950984 [SIAH1] binds 124950243 [CACYBP] and 124956407 [CTNNB1].
* 124950243 [CACYBP] binds SkpA.
* slmb ubiquitinates 124956407 [CTNNB1].
* slmb binds SkpA.
* SkpA binds Cul1.
* Cul1 binds Roc1a.
* CtBP inhibits 124956742 [TCF7L2].
* gro/124955022 [GRO]/124955358 [GRO] inhibits 124956742 [TCF7L2].
* p120ctn inhibits 124956742 [TCF7L2].
* Rho1 acts indirectly on bsk.
* Rho1 dissociates from DAAM.
* DAAM binds dsh.
* 124951023 [WNT11] activates fz2 group.
* fz2 group binds dlp, Ror/124957569 [ROR1] and dnt/124950364 [RYK].
* 124948866 [WNT5] activates fz2 group.
* fz2 group acts indirectly on Plc21C/124951337 [PLCB]/124956680 [PLCB].
* Plc21C/124951337 [PLCB]/124956680 [PLCB] is linked to CaMKII, 124950778 [PPP3C]/124951435 [PPP3R] and Pkc53E via Calcium cation.

Genes
* 124949030: protein-serine O-palmitoleoyltransferase porcupine-like isoform X1 [K00181; EC 2.3.1.250]
* wg (124949293): protein wingless [K03209]
* 124949352: protein Wnt-1-like [K00408]
* 124948866: protein Wnt-5b-like isoform X1 [K00444]
* 124949464: protein Wnt-6-like [K00445]
* 124956163: protein Wnt-7a-like isoform X1 [K00572]
* Wnt10 (124949462): protein Wnt-10b isoform X1 [K01357]
* 124951023: protein Wnt-11b-1-like isoform X1 [K01384]
* Notum (124954444): palmitoleoyl-protein carboxylesterase NOTUM isoform X1 [K19882; EC 3.1.1.98]
* shf (124951446): protein shifted isoform X1 [K01691]
* dally (124948817): division abnormally delayed protein [K02306]
* rk (124946844): lutropin-choriogonadotropic hormone receptor isoform X1 [K08399]
* fz (124950388): frizzled-2 isoform X1 [K02432]
* 124956761: LOW QUALITY PROTEIN: frizzled-4 [K02354]
* fz2 (124954622): frizzled-2 isoform X1 [K02375]
* 124946962: frizzled-9-like isoform X1 [K02842]
* arr (124952750): low-density lipoprotein receptor-related protein 6 [K03068]
* 124954100: BMP and activin membrane-bound inhibitor homolog [K10162]
* 124954055: protein APCDD1-like [K25812]
* 124950033: casein kinase I isoform X1 [K08960; EC 2.7.11.1]
* dsh (124946356): segment polarity protein dishevelled homolog DVL-3 isoform X1 [K02353]
* CkIIalpha (124951759): casein kinase II subunit alpha isoform X1 [K03097; EC 2.7.11.1]
* CkIIbeta (124955726): casein kinase II subunit beta isoform X1 [K03115]
* nkd (124951924): nuclear transcription factor Y subunit beta-like [K03213]
* 124956172: glycogen synthase kinase-3 beta-like isoform X1 [K03083; EC 2.7.11.26]
* 124956407: armadillo segment polarity protein isoform X1 [K02105]
* Axn (124954735): axin isoform X1 [K02157]
* 124954580: uncharacterized protein LOC124954580 isoform X1 [K02085]
* 124949988: casein kinase I-like [K08957; EC 2.7.11.1]
* 124956742: uncharacterized protein LOC124956742 [K04491]
* Cby (124953198): protein chibby homolog 1 [K23402]
* 124949769: colorectal mutant cancer protein isoform X1 [K26734]
* Sirt1 (124957979): NAD-dependent protein deacetylase sirtuin-1 [K11411; EC 2.3.1.286]
* CtBP (124947116): C-terminal-binding protein isoform X1 [K04496; EC 1.1.1.428]
* gro (124951130): protein groucho [K04497]
* 124955022: protein groucho-like isoform X1 [K04497]
* 124955358: protein groucho-like isoform X1 [K04497]
* p120ctn (124954160): armadillo repeat protein deleted in velo-cardio-facial syndrome isoform X1 [K23491]
* 124957287: histone lysine acetyltransferase CREBBP isoform X1 [K04498; EC 2.3.1.48]
* pont (124954369): ruvB-like 1 [K04499; EC 5.6.2.4]
* Med (124950350): mothers against decapentaplegic homolog 4 isoform X1 [K04501]
* Smox (124949225): mothers against decapentaplegic homolog 3 isoform X1 [K23605]
* 124953970: mitogen-activated protein kinase kinase kinase 7-like [K04427; EC 2.7.11.25]
* nmo (124953828): serine/threonine-protein kinase NLK [K04468; EC 2.7.11.24]
* Myc (124948899): ras-interacting protein RIP3-like [K04377]
* Jra (124953637): transcription factor Jun-like isoform X1 [K04448]
* 124953638: transcription factor Jun-like isoform X1 [K04448]
* CycD (124954583): G1/S-specific cyclin-D2 [K10151]
* Psn (124957106): presenilin homolog isoform X1 [K04505; EC 3.4.23.-]
* Pka-C1 (124951069): cAMP-dependent protein kinase catalytic subunit 1 [K04345; EC 2.7.11.11]
* 124946628: cAMP-dependent protein kinase catalytic subunit beta-like [K04345; EC 2.7.11.11]
* 124950984: E3 ubiquitin-protein ligase SIAH1-like isoform X1 [K04506; EC 2.3.2.27]
* 124950243: calcyclin-binding protein [K04507]
* SkpA (124957285): S-phase kinase-associated protein 1 [K03094]
* 124948132: F-box-like/WD repeat-containing protein TBL1XR1 isoform X1 [K04508]
* slmb (124953161): beta-TrCP isoform X1 [K03362]
* Cul1 (124951227): cullin-1 [K03347]
* Roc1a (124955442): RING-box protein 1A [K03868; EC 2.3.2.32]
* dlp (124955868): glypican-6 isoform X1 [K08110]
* Ror (124955770): tyrosine-protein kinase transmembrane receptor Ror isoform X1 [K05122; EC 2.7.10.1]
* 124957569: tyrosine-protein kinase transmembrane receptor Ror-like isoform X1 [K05122; EC 2.7.10.1]
* 124950364: tyrosine-protein kinase Drl-like isoform X1 [K05128; EC 2.7.10.1]
* dnt (124950774): tyrosine-protein kinase Dnt-like isoform X1 [K05128; EC 2.7.10.1]
* Vang (124951206): vang-like protein 2 isoform X1 [K04510]
* 124949531: protein espinas-like isoform X1 [K04511]
* DAAM (124955654): disheveled-associated activator of morphogenesis 1 isoform X1 [K04512]
* Rho1 (124952865): ras-like GTP-binding protein Rho1 isoform X1 [K04513]
* 124952427: ras-related C3 botulinum toxin substrate 1-like [K04392]
* 124952625: ras-related C3 botulinum toxin substrate 1-like [K04392]
* Rac1 (124954524): ras-related protein Rac1 [K04392]
* 124957608: ras-like GTP-binding protein RhoL isoform X1 [K04392]
* bsk (124953616): stress-activated protein kinase JNK isoform X1 [K04440; EC 2.7.11.24]
* 124951337: 1-phosphatidylinositol 4,5-bisphosphate phosphodiesterase-like [K05858; EC 3.1.4.11]
* Plc21C (124954917): 1-phosphatidylinositol 4,5-bisphosphate phosphodiesterase classes I and II isoform X1 [K05858; EC 3.1.4.11]
* 124956680: 1-phosphatidylinositol 4,5-bisphosphate phosphodiesterase-like isoform X1 [K05858; EC 3.1.4.11]
* CaMKII (124951892): calcium/calmodulin-dependent protein kinase type II alpha chain isoform X1 [K04515; EC 2.7.11.17]
* 124950778: serine/threonine-protein phosphatase 2B catalytic subunit 2-like isoform X1 [K04348; EC 3.1.3.16]
* 124951435: calcineurin subunit B type 2 [K06268]
* Pkc53E (124956913): protein kinase C, brain isozyme isoform X1 [K02677; EC 2.7.11.13]
